Alanine, aspartate and glutamate metabolism - Leadbettera azotonutricia
KEGG pathway taz00250
Organism: Leadbettera azotonutricia (Prokaryotes > Bacteria > Spirochaetota > Leadbettera)
Genes are placed on KEGG's reference pathway by orthology. The organism may not use every step.
Class: Metabolism > Amino acid metabolism

[Reactions]
  L-Glutamate <=> Ammonia + 2-Oxoglutarate. L-Glutamate + NADP+ + H2O <=> 2-Oxoglutarate + Ammonia + NADPH + H+ (R00248, EC 1.4.1.13). Catalysed by glutamate synthase (NADPH) large chain: TREAZ_1587; glutamate synthase (NADPH) small chain: TREAZ_1585, gltA (TREAZ_2284).
  L-Glutamine + 2-Oxoglutarate => L-Glutamate. 2 L-Glutamate + NADP+ <=> L-Glutamine + 2-Oxoglutarate + NADPH + H+ (R00114, EC 1.4.1.13). Catalysed by glutamate synthase (NADPH) large chain: TREAZ_1587; glutamate synthase (NADPH) small chain: TREAZ_1585, gltA.
  L-Glutamate => L-Glutamine. ATP + L-Glutamate + Ammonia <=> ADP + Orthophosphate + L-Glutamine (R00253, EC 6.3.1.2). Catalysed by glutamine synthetase: TREAZ_2961.
  L-Glutamine => D-Glucosamine 6-phosphate. L-Glutamine + D-Fructose 6-phosphate <=> L-Glutamate + D-Glucosamine 6-phosphate (R00768, EC 2.6.1.16). Catalysed by glutamine---fructose-6-phosphate transaminase (isomerizing): glmS (TREAZ_1628).
  L-Glutamine => 5-Phosphoribosylamine. 5-Phosphoribosylamine + Diphosphate + L-Glutamate <=> L-Glutamine + 5-Phospho-alpha-D-ribose 1-diphosphate + H2O (R01072, EC 2.4.2.14). Catalysed by amidophosphoribosyltransferase: purF (TREAZ_2555).
  L-Alanine <=> Pyruvate. L-Alanine + 2-Oxoglutarate <=> Pyruvate + L-Glutamate (R00258, EC 2.6.1.2). Catalysed by alanine-synthesizing transaminase: TREAZ_3608.
  L-Aspartate <=> Oxaloacetate. L-Aspartate + 2-Oxoglutarate <=> Oxaloacetate + L-Glutamate (R00355, EC 2.6.1.1). Catalysed by aspartate aminotransferase: TREAZ_0465.
  L-Aspartate => Fumarate. L-Aspartate <=> Fumarate + Ammonia (R00490, EC 4.3.1.1). Catalysed by aspartate ammonia-lyase: TREAZ_2975.
  L-Aspartate => N6-(1,2-Dicarboxyethyl)-AMP. GTP + IMP + L-Aspartate <=> GDP + Orthophosphate + N6-(1,2-Dicarboxyethyl)-AMP (R01135, EC 6.3.4.4). Catalysed by adenylosuccinate synthase: purA (TREAZ_1565).
  N6-(1,2-Dicarboxyethyl)-AMP => Fumarate. N6-(1,2-Dicarboxyethyl)-AMP <=> Fumarate + AMP (R01083, EC 4.3.2.2). Catalysed by adenylosuccinate lyase: TREAZ_1568.
  L-Aspartate => N-Carbamoyl-L-aspartate. Carbamoyl phosphate + L-Aspartate <=> Orthophosphate + N-Carbamoyl-L-aspartate (R01397, EC 2.1.3.2). Catalysed by aspartate carbamoyltransferase catalytic subunit: pyrB (TREAZ_2116); aspartate carbamoyltransferase regulatory subunit: TREAZ_2117.
  L-Aspartate => N-(L-Arginino)succinate. ATP + L-Citrulline + L-Aspartate <=> AMP + Diphosphate + N-(L-Arginino)succinate (R01954, EC 6.3.4.5). Catalysed by argininosuccinate synthase: argG (TREAZ_3360).
  N-(L-Arginino)succinate => Fumarate. N-(L-Arginino)succinate <=> Fumarate + L-Arginine (R01086, EC 4.3.2.1). Catalysed by argininosuccinate lyase: argH (TREAZ_3361).

[Compounds on the reference map, across all species]
Ammonia; Pyruvate; L-Glutamate; 2-Oxoglutarate; Oxaloacetate; L-Alanine; Succinate; L-Aspartate; L-Glutamine; Fumarate; L-Asparagine; Citrate; Carbamoyl phosphate; Succinate semialdehyde; 4-Aminobutanoate; D-Glucosamine 6-phosphate; D-Aspartate; N-Carbamoyl-L-aspartate; 2-Oxoglutaramate; N-Acetyl-L-aspartate; 2-Oxosuccinamate; 5-Phosphoribosylamine; N-(L-Arginino)succinate; N6-(1,2-Dicarboxyethyl)-AMP; (S)-1-Pyrroline-5-carboxylate; N-Acetylaspartylglutamate; beta-Citryl-L-glutamate; N-Acetylaspartylglutamylglutamate

[Related pathways]
  Glycolysis / Gluconeogenesis; Citrate cycle (TCA cycle); Arginine biosynthesis; Purine metabolism; Pyrimidine metabolism; Glycine, serine and threonine metabolism; Monobactam biosynthesis; Lysine biosynthesis; Arginine and proline metabolism; Histidine metabolism; beta-Alanine metabolism; Cyanoamino acid metabolism; D-Amino acid metabolism; Glutathione metabolism; Amino sugar and nucleotide sugar metabolism; Pyruvate metabolism; Glyoxylate and dicarboxylate metabolism; Butanoate metabolism; C5-Branched dibasic acid metabolism; Nicotinate and nicotinamide metabolism; Pantothenate and CoA biosynthesis; Porphyrin metabolism; Nitrogen metabolism
